Organism: Methanococcoides vulcani. Proteins placed by automatic annotation (unreviewed entries).

Sub-pathway: CoA from (R)-pantothenate
Step 4 of 5: pantetheine-phosphate adenylyltransferase (EC 2.7.7.3). Genes: coaD (SAMN04488587_0919, A0A1H9Z7V7)
  (R)-4'-phosphopantetheine + ATP + H(+) = 3'-dephospho-CoA + diphosphate [RHEA:19801]

Not placed at a step:
Member: aspartate 1-decarboxylase (EC 4.1.1.11); tyrosine decarboxylase (EC 4.1.1.25). Genes: mfnA (SAMN04488587_1823, A0A1I0ATY5)
  L-aspartate + H(+) = beta-alanine + CO2 [RHEA:19497]
  L-tyrosine + H(+) = tyramine + CO2 [RHEA:14345]
Member: 4-phosphopantoate--beta-alanine ligase (EC 6.3.2.36). Genes: SAMN04488587_0517 (A0A1H9YFA8)
  (R)-4-phosphopantoate + beta-alanine + ATP = (R)-4'-phosphopantothenate + AMP + diphosphate + H(+) [RHEA:27930]
Member: pantoate kinase (EC 2.7.1.169). Genes: SAMN04488587_0515 (A0A1H9YFB9)
  (R)-pantoate + ATP = (R)-4-phosphopantoate + ADP + H(+) [RHEA:28246]
Member: GTP-dependent dephospho-CoA kinase (EC 2.7.1.237). Genes: SAMN04488587_1106 (A0A1H9ZGL1)
  3'-dephospho-CoA + GTP = GDP + CoA + H(+) [RHEA:61156]

Pathway: coenzyme A biosynthesis (cofactor biosynthesis) in Methanococcoides vulcani.
